EMBL GEMs Fuerstia marisgermanicae NH11: genome-scale metabolic model of Fuerstia marisgermanicae NH11
Built automatically with CarveMe from the RefSeq genome (Machado et al. 2018, PMID 30192979).

The model has 1478 reactions, 1083 metabolites and 727 genes. Metabolites by compartment: cytosol 806, periplasm 162, extracellular space 115.
The model file names no subsystems; reactions are grouped by the subsystem or pathway that their identifiers have in BiGG, VMH, KEGG or MetaCyc, so a group may be only a fragment of its pathway.

Subsystems (reactions, genes):
- Glycerophospholipid metabolism: 139, 23
- Cell Envelope Biosynthesis: 119, 43
- Exchange and demand reactions: 117, 0
- Cofactor and Prosthetic Group Biosynthesis: 107, 96
- Transport, Inner Membrane: 86, 36
- Alternate Carbon Metabolism: 84, 74
- Nucleotide Salvage Pathway: 82, 48
- Membrane Lipid Metabolism: 56, 23
- Transport: 44, 41
- Lipopolysaccharide Biosynthesis / Recycling: 42, 23
- Transport, Outer Membrane Porin: 38, 1
- Inorganic Ion Transport and Metabolism: 34, 25
- Transport, extracellular: 32, 27
- Arginine and proline metabolism: 28, 26
- Purine and Pyrimidine Biosynthesis: 24, 26
- Glycolysis / Gluconeogenesis: 21, 34
- Methionine Metabolism: 20, 17
- Tyrosine, Tryptophan, and Phenylalanine Metabolism: 20, 25
- Reactions with no subsystem: 19, 12
- Oxidative Phosphorylation: 17, 23
- Lysine metabolism: 16, 9
- Valine, leucine, and isoleucine metabolism: 16, 14
- Murein Recycling: 15, 9
- Nitrogen metabolism: 14, 12
- Folate Metabolism: 13, 13
- Citric Acid Cycle: 12, 14
- Amino acids and related molecules: 12, 8
- Pentose phosphate pathway: 12, 13
- Cysteine Metabolism: 11, 13
- Histidine metabolism: 10, 12
- Glycine and Serine Metabolism: 10, 14
- Pyruvate metabolism: 9, 12
- Threonine and Lysine Metabolism: 9, 11
- Vitamins and Cofactor Biosynthesis: 9, 10
- Carbohydrates and related molecules: 7, 3
- Murein Biosynthesis: 7, 3
- 4 hydroxyphenylacetate catabolism: 6, 5
- Amino Acid Metabolism: 6, 6
- Alanine and Aspartate Metabolism: 6, 9
- Energy Metabolism: 5, 2
- Pyrimidine metabolism: 5, 6
- Glutamate metabolism: 5, 7
- TCA cycle: 4, 3
- Sulfur metabolism: 4, 4
- Transport, Outer Membrane: 4, 1
- Central Metabolism: 4, 9
- Anaplerotic Reactions: 4, 4
- Glycolysis: 3, 1
- Aromatic Acid Breakdown: 3, 2
- Tyrosine metabolism: 3, 2
- Fatty Acid Degradation: 3, 2
- Butanoate metabolism: 3, 4
- Glycine, serine and threonine metabolism: 3, 2
- Nucleotides: 3, 2
- Folate biosynthesis: 3, 3
- Fatty acid activation: 3, 1
- Glyoxylate and dicarboxylate metabolism: 3, 6
- Phosphate and sulfur: 3, 1
- Membrane bioenergetics: 3, 1
- Putative Transporters: 3, 2
- Glyoxylate Metabolism: 3, 1
- Methylglyoxal Metabolism: 3, 3
- Fatty acid synthesis: 3, 2
- NAD Metabolism: 3, 1
- Fatty Acid Metabolism: 3, 0
- Nucleotide Metabolism: 2, 2
- Coenzymes and prosthetic groups: 2, 2
- Glycerolipid metabolism: 2, 5
- Redox Metabolism: 2, 3
- Purine metabolism: 2, 1
- Alternate Carbon and Nitrogen source, Amines and Polyamines Metabolism: 2, 2
- cyanophycin metabolism: 2, 2
- Riboflavin metabolism: 2, 2
- Glycine, serine, alanine, and threonine metabolism: 2, 2
- Biomass and maintenance functions: 2, 3
- Gluconeogenesis: 2, 2
- Respiration: 2, 2
- Xylan Metabolism: 2, 2
- Benzoate degradation: 1, 1
- Urea cycle and metabolism of amino groups: 1, 1
- Thiamine metabolism: 1, 1
- Purine metabolism (De novo): 1, 2
- Other Amino Acid Metabolism: 1, 1
- Other function: 1, 1
- Phenylacetyl-CoA pathway: 1, 0
- Respiratory chain: 1, 2
- Galactose metabolism: 1, 1
- One carbon pool by folate: 1, 2
- Calvin cycle/Pentose phosphate pathway: 1, 0
- Glutathione metabolism: 1, 2
- Lipids: 1, 2
- Fatty acid elongation: 1, 2
- Channel-type facilitator: 1, 6
- Laminarine Metabolism: 1, 1
- Starch and sucrose metabolism: 1, 1
- Polyprenyl Metabolism: 1, 1
- Photosynthesis: 1, 1
- 1 2 Propanediol Catabolism: 1, 2
- Inositol Metabolism: 1, 1
- Other: 1, 0
- Photorespiration/Glyoxylate Degredation: 1, 0
- Aromatic Compound degradation: 1, 0
- Phenylalanine metabolism: 1, 0
- Nucleotides and nucleic acids: 1, 1
- Vitamin B6 metabolism: 1, 1
- Fructose and mannose metabolism: 1, 2
- Secondary transporters: 1, 0
- Glycogen and sucrose metabolism: 1, 1
- Sulfur Cysteine and methionine metabolism: 1, 1
- Cofactor and Prosthetic Group Metabolism: 1, 8
- Tryptophan metabolism: 1, 4
- Aminosugar metabolism: 1, 1

Biomass reaction Biomass reaction: 0.000215957 10-Formyltetrahydrofolate + 0.497466 L-Alanine + 0.000215957 S-Adenosyl-L-methionine + 0.286451 L-Arginine + 0.233442 L-Asparagine + 0.233442 L-Aspartate + 52.4155 ATP + 0.00504062 Calcium + 0.00504062 Chloride + 0.000557809 Coenzyme A + 9.68419e-05 Co2+ + 0.129292 CTP + 0.000686609 Cu2+ + 0.0886878 L-Cysteine + 0.0253397 DATP + 0.0261638 DCTP + 0.0261638 DGTP + 0.0253397 DTTP + 0.000215957 Flavin adenine dinucleotide oxidized + 0.00650293 Fe2+ + 0.00756142 Fe3+ + 0.254849 L-Glutamine + 0.254849 L-Glutamate + 0.59329 Glycine + 0.208303 GTP + 47.0666 H2O + 0.0917461 L-Histidine + 0.281354 L-Isoleucine + 0.189029 Potassium + 0.436303 L-Leucine + 0.332324 L-Lysine + 0.148832 L-Methionine + 0.00840103 Magnesium + 0.000215957 5,10-Methylenetetrahydrofolate + 0.000669178 Mn2+ + 9.68419e-05 Menaquinol 8 + 0.00177318 Nicotinamide adenine dinucleotide + 0.000432883 Nicotinamide adenine dinucleotide phosphate + 0.179414 L-Phenylalanine + 0.214074 L-Proline + 0.000215957 Pyridoxal 5'-phosphate + 0.000215957 Riboflavin + 0.208977 L-Serine + 0.004201 Sulfate + 0.000215957 5,6,7,8-Tetrahydrofolate + 0.000215957 Thiamine diphosphate + 0.245675 L-Threonine + 0.0550478 L-Tryptophan + 0.133541 L-Tyrosine + 0.0968419 Undecaprenyl-diphospho-N-acetylmuramoyl-(N-acetylglucosamine)-L-ala-D-glu-meso-2,6-diaminopimeloyl-D-ala-D-ala + 0.139553 UTP + 0.409798 L-Valine + 0.000330231 Zinc => 52.2462 ADP + 52.2462 H+ + 52.242 Phosphate + 0.749462 Diphosphate